A KEGG organism pathway
Organism: Phodopus roborovskii (desert hamster) (Eukaryotes > Animals > Mammals > Rodents)
The steps and any description are KEGG's general ones. This genome's genes are matched to them by orthology.

Interactions and regulation (reference wiring, genes placed by orthology)
- Key: -> activation, -| inhibition, => induced expression, =| repressed expression, --- binding, -+- dissociation, ..> indirect effect, -/- lost interaction, ... state change.
- the complex of 127213003 [KLRD1] + 127213012 [KLRC1] -> Ptpn6; Ptpn11
- Ptpn11 -| Vav2/Vav1/Vav3; Lcp2; Lat/Lat2 (dephosphorylation)
- Lcp2 -> Grb2
- Grb2 -> Sos1/Sos2
- Sos1/Sos2 -> Hras/Kras/Nras
- Hras/Kras/Nras -> Braf/Raf1
- Braf/Raf1 -> Map2k1/Map2k2 (phosphorylation)
- Map2k1/Map2k2 -> Mapk3/Mapk1/127216731 [ERK] (phosphorylation)
- Mapk3/Mapk1/127216731 [ERK] ..> Tnf; Csf2; Ifng
- Ifng -> Ifngr1/Ifngr2; Ifnar1 group (Ifnar1, Ifnar2, Ifngr1, Ifngr2)
- Ifngr1/Ifngr2 ..> Fas
- Ifnar1 group ..> Tnfsf10
- Tnfsf10 -> 127230045 [TNFRSF10A_B]
- Vav2/Vav1/Vav3 -> Rac1/Rac2/Rac3
- Rac1/Rac2/Rac3 -> Pak1
- Pak1 -> Map2k1/Map2k2 (phosphorylation)
- Lat/Lat2 -> Grb2
- Ptpn6 -| Vav2/Vav1/Vav3; Lcp2; Lat/Lat2 (dephosphorylation)
- Icam1/Icam2 -> the complex of Itgal + Itgb2
- Icam1/Icam2 -> the complex of Itgb2 + Itgal
- the complex of Itgb2 + Itgal -> Ptk2b; Vav2/Vav1/Vav3
- Ptk2b -> Rac1/Rac2/Rac3
- Lck -> Tyrobp (phosphorylation)
- Tyrobp -> 127236756 [ZAP70]; Syk
- Tyrobp --- 127213003 [KLRD1]
- Syk -> Pik3ca group (Pik3ca, Pik3cb, Pik3cd, Pik3r2, Pik3r3, Pik3r1); Shc1 group (Shc1, Shc2, Shc3, Shc4)
- Syk -> Lcp2; Lat/Lat2; Lat (phosphorylation)
- Shc1 group -> Grb2
- Pik3ca group -> Rac1/Rac2/Rac3
- Lat -> Grb2; Plcg1/Plcg2
- 127236756 [ZAP70] -> Pik3ca group; Shc1 group
- 127236756 [ZAP70] -> Lcp2; Lat/Lat2; Lat (phosphorylation)
- Sh3bp2 --- Vav2/Vav1/Vav3; Plcg1/Plcg2
- Plcg1/Plcg2 -> Vav2/Vav1/Vav3
- Fyn -> Tyrobp; Fcer1g; Cd247 (phosphorylation)
- Cd247 -> 127236756 [ZAP70]; Syk
- Cd247 --- 127215594 [NCR1]/127238420 [NCR1]; 127223278 [FCGR3]; Ncr3
- Fcer1g -> 127236756 [ZAP70]; Syk
- Fcer1g --- 127215594 [NCR1]/127238420 [NCR1]; 127223278 [FCGR3]; Ncr3
- 127237658 [ULBP]/127237690 [ULBP] -> Klrk1
- Cd48 -> Cd244
- Cd244 -> Sh2d1b; Sh2d1a; Lat
- Sh2d1a -> Fyn
- Fyn -> Cd244 (phosphorylation)
- Hcst -> Plcg1/Plcg2; Pik3ca group; Grb2
- Hcst --- Klrk1
- Ppp3ca group (Ppp3ca, Ppp3cc, Ppp3cb, Ppp3r2, Ppp3r1) -> Nfatc1/127223216 [NFATC2]/127225333 [NFATC2] (dephosphorylation)
- Nfatc1/127223216 [NFATC2]/127225333 [NFATC2] ..> Tnf; Csf2
- Ifng group (Ifng, Ifnb1, 127224801 [IFNA], 127224803 [IFNA], 127224841 [IFNA], 127224844 [IFNA], 127224845 [IFNA], 127224846 [IFNA], 127224847 [IFNA], 127224848 [IFNA], 127224849 [IFNA]) -> Ifnar1 group
- Faslg -> Fas
- 127230350 [GZMB] -> Casp3; Bid

Genes
- 127238507: killer cell immunoglobulin-like receptor 3DL1 [K07980]
- 127238508: killer cell immunoglobulin-like receptor 3DL1 [K07980]
- 127213012: NKG2-A/NKG2-B type II integral membrane protein [K06541]
- 127213003: natural killer cells antigen CD94 [K06516]
- Ptpn6 (127213039): tyrosine-protein phosphatase non-receptor type 6 isoform X1 [K05697; EC 3.1.3.48]
- Ptpn11 (127216041): tyrosine-protein phosphatase non-receptor type 11 isoform X1 [K07293; EC 3.1.3.48]
- Icam1 (127231412): intercellular adhesion molecule 1 [K06490]
- Icam2 (127218315): intercellular adhesion molecule 2 [K06523]
- Itgal (127228383): LOW QUALITY PROTEIN: integrin alpha-L [K05718]
- Itgb2 (127224137): integrin beta-2 [K06464]
- Ptk2b (127230243): protein-tyrosine kinase 2-beta isoform X1 [K05871; EC 2.7.10.2]
- Vav2 (127222667): guanine nucleotide exchange factor VAV2 [K05730]
- Vav1 (127216807): proto-oncogene vav [K05730]
- Vav3 (127216834): guanine nucleotide exchange factor VAV3 isoform X1 [K05730]
- Rac1 (127237270): ras-related C3 botulinum toxin substrate 1 isoform X1 [K04392]
- Rac2 (127225755): ras-related C3 botulinum toxin substrate 2 [K07860]
- Rac3 (127220446): ras-related C3 botulinum toxin substrate 3 [K07861]
- Pak1 (127227928): serine/threonine-protein kinase PAK 1 [K04409; EC 2.7.11.1]
- Map2k1 (127231875): dual specificity mitogen-activated protein kinase kinase 1 isoform X1 [K04368; EC 2.7.12.2]
- Map2k2 (127216563): dual specificity mitogen-activated protein kinase kinase 2 [K04369; EC 2.7.12.2]
- Mapk3 (127228340): mitogen-activated protein kinase 3 isoform X1 [K04371; EC 2.7.11.24]
- 127216731: mitogen-activated protein kinase 1 [K04371; EC 2.7.11.24]
- Mapk1 (127226948): mitogen-activated protein kinase 1 [K04371; EC 2.7.11.24]
- Tnf (127224347): tumor necrosis factor [K03156]
- Csf2 (127219779): granulocyte-macrophage colony-stimulating factor [K05427]
- Ifng (127215720): interferon gamma [K04687]
- Tyrobp (127238750): TYRO protein tyrosine kinase-binding protein [K07992]
- Lck (127225402): tyrosine-protein kinase Lck [K05856; EC 2.7.10.2]
- 127223278: low affinity immunoglobulin gamma Fc region receptor III-A [K06463]
- 127215594: LOW QUALITY PROTEIN: natural cytotoxicity triggering receptor 1-like [K06741]
- 127238420: LOW QUALITY PROTEIN: natural cytotoxicity triggering receptor 1-like [K06741]
- Ncr3 (127223873): natural cytotoxicity triggering receptor 3 [K06743]
- Fcer1g (127223569): high affinity immunoglobulin epsilon receptor subunit gamma [K07983]
- Cd247 (127223521): T-cell surface glycoprotein CD3 zeta chain isoform X1 [K06453]
- 127236756: tyrosine-protein kinase ZAP-70 [K07360; EC 2.7.10.2]
- Syk (127229235): tyrosine-protein kinase SYK [K05855; EC 2.7.10.2]
- Lcp2 (127219433): lymphocyte cytosolic protein 2 [K07361]
- Lat (127228326): linker for activation of T-cells family member 1 isoform X1 [K07362]
- Lat2 (127236900): linker for activation of T-cells family member 2 [K26356]
- Plcg1 (127224331): 1-phosphatidylinositol 4,5-bisphosphate phosphodiesterase gamma-1 [K01116; EC 3.1.4.11]
- Plcg2 (127234658): 1-phosphatidylinositol 4,5-bisphosphate phosphodiesterase gamma-2 [K05859; EC 3.1.4.11]
- Sh3bp2 (127233803): SH3 domain-binding protein 2 [K07984]
- Pik3ca (127223328): phosphatidylinositol 4,5-bisphosphate 3-kinase catalytic subunit alpha isoform isoform X1 [K00922; EC 2.7.1.153]
- Pik3cb (127238024): phosphatidylinositol 4,5-bisphosphate 3-kinase catalytic subunit beta isoform [K00922; EC 2.7.1.153]
- Pik3cd (127213428): phosphatidylinositol 4,5-bisphosphate 3-kinase catalytic subunit delta isoform [K00922; EC 2.7.1.153]
- Pik3r2 (127217216): phosphatidylinositol 3-kinase regulatory subunit beta [K02649]
- Pik3r3 (127225197): phosphatidylinositol 3-kinase regulatory subunit gamma isoform X1 [K02649]
- Pik3r1 (127220972): phosphatidylinositol 3-kinase regulatory subunit alpha [K02649]
- Fyn (127215149): tyrosine-protein kinase Fyn isoform X1 [K05703; EC 2.7.10.2]
- Shc1 (127233113): SHC-transforming protein 1 isoform X1 [K06279]
- Shc2 (127216670): SHC-transforming protein 2 [K17447]
- Shc3 (127229241): SHC-transforming protein 3 [K17448]
- Shc4 (127221520): SHC-transforming protein 4 [K17449]
- Grb2 (127219174): growth factor receptor-bound protein 2 [K04364]
- Sos1 (127217013): son of sevenless homolog 1 [K03099]
- Sos2 (127230645): son of sevenless homolog 2 isoform X1 [K03099]
- Hras (127228530): GTPase HRas [K02833]
- Kras (127213087): GTPase KRas isoform X1 [K07827]
- Nras (127233129): GTPase NRas [K07828]
- Braf (127214235): serine/threonine-protein kinase B-raf [K04365; EC 2.7.11.1]
- Raf1 (127236205): RAF proto-oncogene serine/threonine-protein kinase isoform X1 [K04366; EC 2.7.11.1]
- 127237658: UL16-binding protein 1-like [K07986]
- 127237690: LOW QUALITY PROTEIN: UL16-binding protein 1-like [K07986]
- Klrk1 (127212993): NKG2-D type II integral membrane protein [K06728]
- Hcst (127238555): hematopoietic cell signal transducer isoform X1 [K07988]
- Cd48 (127223594): CD48 antigen [K06479]
- Cd244 (127223589): natural killer cell receptor 2B4 isoform X1 [K06582]
- Ppp3ca (127222969): protein phosphatase 3 catalytic subunit alpha isoform X1 [K04348; EC 3.1.3.16]
- Ppp3cc (127230207): serine/threonine-protein phosphatase 2B catalytic subunit gamma isoform isoform X1 [K04348; EC 3.1.3.16]
- Ppp3cb (127214138): serine/threonine-protein phosphatase 2B catalytic subunit beta isoform isoform X1 [K04348; EC 3.1.3.16]
- Ppp3r2 (127224691): calcineurin subunit B type 2 [K06268]
- Ppp3r1 (127233971): calcineurin subunit B type 1 [K06268]
- Nfatc1 (127235061): nuclear factor of activated T-cells, cytoplasmic 1 isoform X1 [K04446]
- 127223216: nuclear factor of activated T-cells, cytoplasmic 2 [K17332]
- 127225333: nuclear factor of activated T-cells, cytoplasmic 2 [K17332]
- Prkca (127218483): protein kinase C alpha type isoform X1 [K02677; EC 2.7.11.13]
- Prkcb (127228289): protein kinase C beta type [K19662; EC 2.7.11.13]
- Prkcg (127238613): protein kinase C gamma type [K19663; EC 2.7.11.13]
- Sh2d1b (127223550): SH2 domain-containing protein 1B [K07989]
- Sh2d1a (127218102): SH2 domain-containing protein 1A isoform X1 [K07990]
- Ifngr1 (127215047): interferon gamma receptor 1 [K05132]
- Ifngr2 (127227515): interferon gamma receptor 2 [K05133]
- 127224801: interferon alpha-9-like [K05414]
- 127224803: interferon alpha-12-like [K05414]
- 127224841: interferon alpha-12 [K05414]
- 127224844: interferon alpha-12 [K05414]
- 127224845: interferon alpha-13-like [K05414]
- 127224846: interferon alpha-12-like [K05414]
- 127224847: interferon alpha-12-like [K05414]
- 127224848: interferon alpha-12-like [K05414]
- 127224849: interferon alpha-12-like [K05414]
- Ifnb1 (127224840): interferon beta [K05415]
- Ifnar1 (127227514): interferon alpha/beta receptor 1 isoform X1 [K05130]
- Ifnar2 (127227512): interferon alpha/beta receptor 2 [K05131]
- Tnfsf10 (127223363): tumor necrosis factor ligand superfamily member 10 [K04721]
- 127230045: tumor necrosis factor receptor superfamily member 10B [K04722]
- Faslg (127223236): tumor necrosis factor ligand superfamily member 6 [K04389]
- Fas (127233374): tumor necrosis factor receptor superfamily member 6 isoform X1 [K04390]
- 127230350: granzyme B [K01353; EC 3.4.21.79]
- Prf1 (127223888): perforin-1 [K07818]
- Casp3 (127220536): caspase-3 [K02187; EC 3.4.22.56]
- Bid (127236186): BH3-interacting domain death agonist [K04726]

Compounds on the reference map, across all species
Calcium cation; Diacylglycerol; D-myo-Inositol 1,4,5-trisphosphate; Phosphatidylinositol-3,4,5-trisphosphate

The pathway described above: Natural killer cell mediated cytotoxicity - Phodopus roborovskii (desert hamster)
KEGG pathway prob04650
Class: Organismal Systems > Immune system

Natural killer (NK) cells are lymphocytes of the innate immune system that are involved in early defenses against both allogeneic (nonself) cells and autologous cells undergoing various forms of stress, such as infection with viruses, bacteria, or parasites or malignant transformation. Although NK cells do not express classical antigen receptors of the immunoglobulin gene family, such as the antibodies produced by B cells or the T cell receptor expressed by T cells, they are equipped with various receptors whose engagement allows them to discriminate between target and nontarget cells. Activating receptors bind ligands on the target cell surface and trigger NK cell activation and target cell lysis. However Inhibitory receptors recognize MHC class I molecules (HLA) and inhibit killing by NK cells by overruling the actions of the activating receptors. This inhibitory signal is lost when the target cells do not express MHC class I and perhaps also in cells infected with virus, which might inhibit MHC class I exprssion or alter its conformation. The mechanism of NK cell killing is the same as that used by the cytotoxic T cells generated in an adaptive immune response; cytotoxic granules are released onto the surface of the bound target cell, and the effector proteins they contain penetrate the cell membrane and induce programmed cell death.

Related pathways
- MAPK signaling pathway; Calcium signaling pathway; Cytokine-cytokine receptor interaction; Apoptosis; JAK-STAT signaling pathway
